Leading strand synthesis

Organism: Vigna angularis
Source: Plant Reactome R-VAN-9675815

Inferred computationally, by protein orthology, from the curated rice pathway; names of forms and residue numbers follow that pathway's proteins.

Part of: DNA strand Elongation

Steps in order:

Reaction 1: Binding of RFC
Reaction: RNA primer:origin duplex:DNA primer + RFC heteropentamer -> RFC heteropentamer:RNA primer:DNA primer:origin duplex
Compartment: nucleoplasm
Where:
  RNA primer:origin duplex:DNA primer = complex of DNA primer, RNA primer:origin duplex:DNA polymerase alpha:primase complex
  RNA primer:origin duplex:DNA polymerase alpha:primase complex = complex of RNA primer, origin of replication, DNA polymerase alpha:primase
  DNA polymerase alpha:primase = complex of Homologues of POLA1, Homologues of POLA2, LR48_Vigan01g108200, Ghost homologue of POLA4
  Homologues of POLA1 = any of LOC108335998, LR48_Vigan10g271700
  Homologues of POLA2 = any of LR48_Vigan233s000100, LOC108327869
  RFC heteropentamer = complex of LOC108340513, LR48_Vigan04g174400, LR48_Vigan04g176700, LOC108333860, LOC108343886
  RFC heteropentamer:RNA primer:DNA primer:origin duplex = complex of RFC heteropentamer, RNA primer:origin duplex:DNA primer
Follows, from another pathway: Synthesis of 20 nucelotide primer at origin (in DNA replication Initiation)
Next: step 2

Reaction 2: Formation of sliding clamp
Reaction: RFC heteropentamer:RNA primer:DNA primer:origin duplex + PCNA homotrimer + ATP -> ADP + RFC heteropentamer:RNA primer:DNA primer:origin duplex:PCNA homotrimer
Compartment: nucleoplasm
Where:
  PCNA homotrimer = complex of 3 LOC108341971
  RFC heteropentamer:RNA primer:DNA primer:origin duplex:PCNA homotrimer = complex of RFC heteropentamer, RNA primer:origin duplex:DNA primer, PCNA homotrimer
Next: step 3

Reaction 3: Dissociation of RFC after sliding clamp formation
Reaction: RFC heteropentamer:RNA primer:DNA primer:origin duplex:PCNA homotrimer -> RFC heteropentamer + RNA primer:DNA primer:origin duplex:PCNA homotrimer
Compartment: nucleoplasm
Where:
  RNA primer:DNA primer:origin duplex:PCNA homotrimer = complex of RNA primer:origin duplex:DNA primer, PCNA homotrimer
Next: step 4

Reaction 4: Formation of Processive complex
Reaction: RNA primer:DNA primer:origin duplex:PCNA homotrimer + DNA polymerase delta tetramer -> Processive complex
Compartment: nucleoplasm
Where:
  DNA polymerase delta tetramer = complex of LR48_Vigan04g128200, LR48_Vigan1293s001100, LR48_Vigan05g077400, LOC108321023
  Processive complex = complex of DNA polymerase delta tetramer, RNA primer:DNA primer:origin duplex:PCNA homotrimer
Leads on, in another pathway, to: Formation of Okazaki fragments (in Lagging strand synthesis)

Genes (15): LOC108321023, LOC108327869, LOC108333860, LOC108335998, LOC108340513, LOC108341971, LOC108343886, LR48_Vigan01g108200, LR48_Vigan04g128200, LR48_Vigan04g174400, LR48_Vigan04g176700, LR48_Vigan05g077400, LR48_Vigan10g271700, LR48_Vigan1293s001100, LR48_Vigan233s000100